Tetrahydrofolate interconversion in Trichinella nativa

Class: One-carbon metabolism. Proteins placed by automatic annotation (unreviewed entries).

Member: glycine hydroxymethyltransferase (EC 2.1.2.1). Genes: mel-32 (T02_2633, A0A0V1LG39)
  (6R)-5,10-methylene-5,6,7,8-tetrahydrofolate + glycine + H2O = (6S)-5,6,7,8-tetrahydrofolate + L-serine [RHEA:15481]
Member: methenyltetrahydrofolate cyclohydrolase (EC 3.5.4.9); formate--tetrahydrofolate ligase (EC 6.3.4.3). Genes: Mthfd1 (T02_9885, A0A0V1LNS9)
  (6R)-5,10-methenyltetrahydrofolate + H2O = (6R)-10-formyltetrahydrofolate + H(+) [RHEA:23700]
  (6S)-5,6,7,8-tetrahydrofolate + formate + ATP = (6R)-10-formyltetrahydrofolate + ADP + phosphate [RHEA:20221]
Other members. Genes: mel-32 (T02_2633, A0A0V1LG01), MTHFR (T02_16058, A0A0V1LM70)
